Organism: Bradyrhizobium macuxiense. Proteins placed by automatic annotation (unreviewed entries).

Sub-pathway: (R)-lactate from methylglyoxal
Step 2 of 2: hydroxyacylglutathione hydrolase (EC 3.1.2.6). Genes: gloB (AS156_08745, A0A120FLZ8), gloB (FBZ93_104513, A0A560M0L4)
  an S-(2-hydroxyacyl)glutathione + H2O = a 2-hydroxy carboxylate + glutathione + H(+) [RHEA:21864]

Pathway: methylglyoxal degradation (secondary metabolite metabolism) in Bradyrhizobium macuxiense.
